Organism: Hordeum vulgare
Source: MapMan bin assignment (PLAZA 5.0)

Genes assigned to this bin (2):
- Horvu_MOREX_1H01G090700
- Horvu_MOREX_5H01G207700

MapMan bin: RNA biosynthesis > DNA-dependent RNA polymerase (Pol) complexes > Pol I-V shared regulatory components > subunit 10
Identifier: 15.1.6.8
Parent bin: RNA biosynthesis > DNA-dependent RNA polymerase (Pol) complexes > Pol I-V shared regulatory components
